Organism: Flavobacterium alvei. Proteins placed by automatic annotation (unreviewed entries).

Other members. Genes: C3L50_15930 (A0A2S5A0P9)

Pathway: dimethylallyl diphosphate biosynthesis (isoprenoid biosynthesis) in Flavobacterium alvei.
